TRNA-queuosine biosynthesis in Solidesulfovibrio carbinoliphilus subsp. oakridgensis

Class: tRNA modification. Proteins placed by automatic annotation (unreviewed entries).

Member: preQ1 synthase (EC 1.7.1.13). Genes: queF (DFW101_3480, G7QC32)
  7-aminomethyl-7-carbaguanine + 2 NADP(+) = 7-cyano-7-carbaguanine + 2 NADPH + 3 H(+) [RHEA:13409]
Member: tRNA-guanosine(34) preQ1 transglycosylase (EC 2.4.2.29). Genes: tgt (DFW101_0716, G7Q3U3)
  7-aminomethyl-7-carbaguanine + guanosine(34) in tRNA = 7-aminomethyl-7-carbaguanosine(34) in tRNA + guanine [RHEA:24104]
Member: S-adenosylmethionine:tRNA ribosyltransferase-isomerase (EC 2.4.99.17). Genes: queA (DFW101_1780, G7Q965)
  7-aminomethyl-7-carbaguanosine(34) in tRNA + S-adenosyl-L-methionine = epoxyqueuosine(34) in tRNA + adenine + L-methionine + 2 H(+) [RHEA:32155]
Member: epoxyqueuosine reductase (EC 1.17.99.6). Genes: queH (DFW101_1124, G7Q7I2)
  epoxyqueuosine(34) in tRNA + AH2 = queuosine(34) in tRNA + A + H2O [RHEA:32159]
